valine degradation II

Organism: Yersinia pestis CO92
Source: YPES214092Cyc 21.5 (computationally predicted pathway/genome database)

Identifier: PWY-5057
Synonyms: Ehrlich pathway
Pathway class: L-valine Degradation
Evidence: computational

Reaction steps:
1. L-valine + 2-oxoglutarate <=> L-glutamate + 3-methyl-2-oxobutanoate (EC 2.6.1.42; BRANCHED-CHAINAMINOTRANSFERVAL-RXN)
   enzyme: branched-chain amino acid aminotransferase, encoded by ilvE (YPO3899)
2. H+ + 3-methyl-2-oxobutanoate => isobutanal + CO2 (EC 4.1.1.72; RXN-7643)
   enzyme: decarboxylase, encoded by YPO1529
3. H+ + isobutanal + NADH <=> isobutanol + NAD+ (EC 1.1.1.1; RXN-7657)
   enzyme: alcohol dehydrogenase, encoded by YPO1502
   enzyme: bifunctional acetaldehyde-CoA/alcohol dehydrogenase, encoded by adhE (YPO2180)

Genes (4): YPO_RS20590, YPO_RS08625, YPO_RS08490, adhE
